Organism: Thiocapsa bogorovii BBS, genome GCF_021228795.1 (Gammaproteobacteria); 12 of 18 orthologous groups of one pathway present.

- Glk, Glucokinase (COG0837; EC 2.7.1.2): LT988_RS04670 (WP_232409068.1, 324 aa)
  D-glucose + ATP = D-glucose 6-phosphate + ADP + H(+)
- Pgi, Glucose-6-phosphate isomerase (COG0166; EC 5.3.1.9): LT988_RS04445 (WP_232409030.1, 549 aa), LT988_RS25180 (WP_232408236.1, 550 aa)
  alpha-D-glucose 6-phosphate = beta-D-fructose 6-phosphate
- PfkA, 6-phosphofructokinase, ATP- or PPi-dependent (COG0205; EC 2.7.1.11;EC 2.7.1.90): LT988_RS14085 (WP_232406197.1, 417 aa)
  beta-D-fructose 6-phosphate + ATP = beta-D-fructose 1,6-bisphosphate + ADP + H(+); beta-D-fructose 6-phosphate + diphosphate = beta-D-fructose 1,6-bisphosphate + phosphate + H(+)
- RbsK, 6-phosphofructokinase, ribokinase family (COG0524; EC 2.7.1.11): LT988_RS06545 (WP_232409408.1, 306 aa), LT988_RS14285 (WP_232406232.1, 308 aa)
  beta-D-fructose 6-phosphate + ATP = beta-D-fructose 1,6-bisphosphate + ADP + H(+)
- Fba, Fructose bisphosphate aldolase, class II (COG0191; EC 4.1.2.13): LT988_RS08070 (WP_232409661.1, 354 aa)
  beta-D-fructose 1,6-bisphosphate = D-glyceraldehyde 3-phosphate + dihydroxyacetone phosphate
- Fba1, Fructose bisphosphate aldolase, class I (COG3588; EC 4.1.2.13): LT988_RS25065 (WP_232408216.1, 340 aa)
  beta-D-fructose 1,6-bisphosphate = D-glyceraldehyde 3-phosphate + dihydroxyacetone phosphate
- TpiA, Triosephosphate isomerase (COG0149; EC 5.3.1.1): LT988_RS02660 (WP_232408712.1, 254 aa)
  D-glyceraldehyde 3-phosphate = dihydroxyacetone phosphate
- GapA, Glyceraldehyde-3-phosphate dehydrogenase (COG0057; EC 1.2.1.12): LT988_RS08050 (WP_007192123.1, 333 aa), LT988_RS18255 (WP_232406946.1, 333 aa)
  D-glyceraldehyde 3-phosphate + phosphate + NAD(+) = (2R)-3-phospho-glyceroyl phosphate + NADH + H(+)
- Pgk, 3-phosphoglycerate kinase (COG0126; EC 2.7.2.3): LT988_RS08060 (WP_232409659.1, 393 aa)
  (2R)-3-phosphoglycerate + ATP = (2R)-3-phospho-glyceroyl phosphate + ADP
- GpmI, Phosphoglycerate mutase, BPG-independent (COG0696; EC 5.4.2.12): LT988_RS06575 (WP_232409414.1, 515 aa)
  (2R)-2-phosphoglycerate = (2R)-3-phosphoglycerate
- Eno, Enolase (COG0148; EC 4.2.1.11): LT988_RS19115 (WP_232407101.1, 425 aa)
  (2R)-2-phosphoglycerate = phosphoenolpyruvate + H2O
- PykF, Pyruvate kinase (COG0469; EC 2.7.1.40): LT988_RS01025 (WP_232408426.1, 482 aa), LT988_RS08065 (WP_232409660.1, 480 aa), LT988_RS22860 (WP_269752079.1, 616 aa)
  pyruvate + ATP = phosphoenolpyruvate + ADP + H(+)
Not found in this genome: Hxk (COG5026), OxdD (COG2140), Pfk2 (COG4809), FbaB (COG1830), GpmA (COG0588), ApgM (COG3635)

Pathway or system: Glycolysis.
